One subsystem of EMBL GEMs Devriesea agamarum IMP2, a genome-scale metabolic model of Devriesea agamarum IMP2: 26 reactions and 21 genes.
The model file names no subsystems; reactions are grouped by the subsystem or pathway that their identifiers have in BiGG, VMH, KEGG or MetaCyc, so a group may be only a fragment of its pathway.

1. Acetylornithine deacetylase, EC 3.5.1.16
   N2-Acetyl-L-ornithine + H2O => Acetate + Ornithine  (cytosol)
   Genes: WP_058235167.1

2. Ornithine carbamoyltransferase, EC 2.1.3.3
   Carbamoyl phosphate + Ornithine <=> L-Citrulline + H+ + Phosphate  (cytosol)
   Genes: WP_058234975.1 or WP_058235253.1

3. Argininosuccinate synthase, EC 6.3.4.5
   L-Aspartate + ATP + L-Citrulline => AMP + N(omega)-(L-Arginino)succinate + H+ + Diphosphate  (cytosol)
   Genes: WP_058235606.1

4. Argininosuccinate lyase, EC 4.3.2.1
   N(omega)-(L-Arginino)succinate <=> L-Arginine + Fumarate  (cytosol)
   Genes: WP_084253051.1

5. Ornithine cyclodeaminase, EC 4.3.1.12
   Ornithine => Ammonium + L-Proline  (cytosol)
   Genes: WP_058234378.1 or WP_084252925.1

6. Proline dehydrogenase, EC 1.5.99.8
   FAD + L-Proline => 1-Pyrroline-5-carboxylate + FADH2 + H+  (cytosol)
   Genes: WP_058234185.1

7. 1-pyrroline-5-carboxylate dehydrogenase, EC 1.5.1.12
   1-Pyrroline-5-carboxylate + 2 H2O + NAD+ => L-Glutamate + H+ + NADH  (cytosol)
   Genes: WP_058234185.1

8. N-acetylglutamate synthase, EC 2.3.1.1
   Acetyl-CoA + L-Glutamate => N-Acetyl-L-glutamate + CoA + H+  (cytosol)
   Genes: WP_058235605.1 or WP_084252748.1

9. Acetylglutamate kinase, EC 2.7.2.8
   N-Acetyl-L-glutamate + ATP => N-Acetyl-L-glutamyl 5-phosphate + ADP  (cytosol)
   Genes: WP_084253050.1

10. N-acetyl-g-glutamyl-phosphate reductase, EC 1.2.1.38
   N-Acetyl-L-glutamate 5-semialdehyde + NADP+ + Phosphate <=> N-Acetyl-L-glutamyl 5-phosphate + H+ + NADPH  (cytosol)
   Genes: WP_058235604.1

11. Acetylornithine transaminase, EC 2.6.1.11
   N2-Acetyl-L-ornithine + 2-Oxoglutarate <=> N-Acetyl-L-glutamate 5-semialdehyde + L-Glutamate  (cytosol)
   Genes: WP_084253181.1

12. N-acetylornithine deacetylase
   N-Acetyl-L-glutamate 5-semialdehyde + H2O => Acetate + L-Glutamate 5-semialdehyde  (cytosol)
   Genes: WP_058235167.1

13. L-glutamate 5-semialdehyde dehydratase (spontaneous)
   L-Glutamate 5-semialdehyde => 1-Pyrroline-5-carboxylate + H+ + H2O  (cytosol)
   Genes: none (spontaneous)

14. Pyrroline-5-carboxylate reductase, EC 1.5.1.2
   1-Pyrroline-5-carboxylate + 2 H+ + NADPH => NADP+ + L-Proline  (cytosol)
   Genes: WP_058234770.1

15. Pyrroline-5-carboxylate reductase(nadh), EC 1.5.99.8
   1-Pyrroline-5-carboxylate + 2 H+ + NADH => NAD+ + L-Proline  (cytosol)
   Genes: WP_058234770.1

16. Glutamate 5-kinase, EC 2.7.2.11
   ATP + L-Glutamate => ADP + L-Glutamate 5-phosphate  (cytosol)
   Genes: WP_058234201.1

17. Glutamate-5-semialdehyde dehydrogenase, EC 1.2.1.41
   L-Glutamate 5-phosphate + H+ + NADPH => L-Glutamate 5-semialdehyde + NADP+ + Phosphate  (cytosol)
   Genes: WP_058235722.1

18. Glutamate 5 semialdehyde dehydrogenase, EC 1.2.1.41
   L-Glutamate 5-phosphate + H+ + NADH => L-Glutamate 5-semialdehyde + NAD+ + Phosphate  (cytosol)
   Genes: WP_058235722.1

19. Ornithine transaminase, EC 2.6.1.13
   2-Oxoglutarate + Ornithine => L-Glutamate + L-Glutamate 5-semialdehyde  (cytosol)
   Genes: WP_084252892.1

20. Agmatinase, EC 3.5.3.11
   Agmatine + H2O => Putrescine + Urea  (cytosol)

21. Putrescine Transaminase, EC 2.6.1.82
   2-Oxoglutarate + Putrescine => 4-Aminobutanal + L-Glutamate  (cytosol)

22. Aminobutyraldehyde dehydrogenase, EC 1.2.1.3
   4-Aminobutanal + H2O + NAD+ => 4-Aminobutanoate + 2 H+ + NADH  (cytosol)
   Genes: WP_084252958.1

23. Carbamoyl-phosphate synthase (glutamine-hydrolysing), EC 6.3.5.5
   2 ATP + L-Glutamine + H2O + Bicarbonate => 2 ADP + Carbamoyl phosphate + L-Glutamate + 2 H+ + Phosphate  (cytosol)
   Genes: WP_058233926.1 or WP_084252657.1

24. Gamma-hydroxybutyrate dehydrogenase (NADH), EC 1.1.1.61
   H+ + NADH + Succinic semialdehyde <=> Gamma-hydroxybutyrate + NAD+  (cytosol)

25. Succinate-semialdehyde dehydrogenase (NAD), EC 1.2.1.24
   H2O + NAD+ + Succinic semialdehyde => 2 H+ + NADH + Succinate  (cytosol)
   Genes: WP_058235835.1

26. Succinate-semialdehyde dehydrogenase (NADP), EC 1.2.1.79
   H2O + NADP+ + Succinic semialdehyde => 2 H+ + NADPH + Succinate  (cytosol)
   Genes: WP_058235835.1

Genes: WP_084252958.1, WP_084253050.1, WP_058235605.1, WP_084252748.1, WP_058235167.1, WP_084253181.1, WP_058235604.1, WP_084253051.1, WP_058235606.1, WP_058233926.1, WP_084252657.1, WP_058235722.1, WP_058234201.1, WP_058234975.1, WP_058235253.1, WP_058234378.1, WP_084252925.1, WP_084252892.1, WP_058234185.1, WP_058234770.1, WP_058235835.1

Subsystem: Arginine and proline metabolism